Class A/1 (Rhodopsin-like receptors)

Organism: Bos taurus
Source: Reactome R-BTA-373076; GO: G protein-coupled receptor signaling pathway (GO:0007186)

Inferred computationally, by protein orthology, from the curated human pathway; names of forms and residue numbers follow that pathway's proteins.

PMID: 16902930, 12429062

Parent pathway: GPCR ligand binding
Sub-pathways:
- Opsins
- Hormone ligand-binding receptors
- Free fatty acid receptors
- Nucleotide-like (purinergic) receptors
- Hydroxycarboxylic acid-binding receptors
- Lysosphingolipid and LPA receptors
- Peptide ligand-binding receptors
- Eicosanoid ligand-binding receptors
- Amine ligand-binding receptors

Steps (the source gives no order):

Step 1. GPR4, GPR65, GPR132 and OGR1 are pH sensing receptors
H+ [extracellular region] + pH sensing receptors [plasma membrane] → pH sensing receptors:H+ [plasma membrane]
Where:
  pH sensing receptors = any of GPR4, GPR65, GPR68, GPR132
  pH sensing receptors:H+ = complex of H+, pH sensing receptors
PMID: 12955148, 15326175, 15280385, 17118800, 17462861
Leads on, in another pathway, to: Liganded Gq-activating GPCRs bind inactive heterotrimeric Gq (in G alpha (q) signalling events)

Step 2. N-arachidonyl glycine receptor GPR18 binds N-arachidonyl glycine
GPR18 [plasma membrane] + NAGLY [extracellular region] → GPR18:NAGLY [plasma membrane]
Where:
  NAGLY = N-arachidonoylglycine
  GPR18:NAGLY = complex of GPR18, NAGLY
PMID: 16844083
Leads on, in another pathway, to: Liganded Gi-activating GPCRs bind inactive heterotrimeric G-protein Gi (in G alpha (i) signalling events)

Step 3. Cannabinoid receptors can bind cannabinoids
CNRs [plasma membrane] + Cannabinoids [extracellular region] → CNRs:Cannabinoids [plasma membrane]
Where:
  CNRs = any of CNR1, CNR2, F1MZK7
  Cannabinoids = any of AEA, 2AG
  AEA = anandamide
  2AG = 2-arachidonoylglycerol
  CNRs:Cannabinoids = complex of CNRs, Cannabinoids
PMID: 18845565, 12037135, 17876302, 2263478, 7689702, 7498464, 7775459
Leads on, in another pathway, to: Liganded Gi-activating GPCRs bind inactive heterotrimeric G-protein Gi (in G alpha (i) signalling events)

Step 4. CNRs bind CNR agonists
CNRs [plasma membrane] + CNR agonists [extracellular region] → CNRs:CNR agonists [plasma membrane]
Where:
  CNR agonists = any of dronabinol, nabilone
  dronabinol = Δ9-tetrahydrocannabinol [Guide to Pharmacology:2424]
  nabilone = nabilone [Guide to Pharmacology:9071]
  CNRs:CNR agonists = complex of CNRs, CNR agonists
PMID: 17139494

Step 5. Melatonin receptors can bind melatonin
Melatonin receptors [plasma membrane] + MLT [extracellular region] → Melatonin receptors:melatonin [plasma membrane]
Where:
  Melatonin receptors = any of MTNR1A, MTNR1B
  MLT = melatonin
  Melatonin receptors:melatonin = complex of Melatonin receptors, MLT
PMID: 7946354, 7568007

Step 6. CMKLR1 binds Resolvin E1
18(S)-RvE1, 18(R)-RvE1 [extracellular region] + CMKLR1 [plasma membrane] → Resolvin E1:CMKLR1 [plasma membrane]
Where:
  18(S)-RvE1, 18(R)-RvE1 = any of 18(S)-RvE1, 18(R)-RvE1
  18(S)-RvE1 = (18S)-resolvin E1(1-)
  18(R)-RvE1 = resolvin E1(1-)
  Resolvin E1:CMKLR1 = complex of 18(S)-RvE1, 18(R)-RvE1, CMKLR1
PMID: 27994073, 17339491, 14530373, 19906641, 26650439, 15753205

Step 7. HCAR2 binds HCAR2 ligands
G3N168(1-363) [plasma membrane] + HCAR2 ligands [extracellular region] → HCAR2:HCAR2 ligands [plasma membrane]
Where:
  HCAR2 ligands = any of 3-hydroxybutyric acid, NCA
  NCA = nicotinate
  HCAR2:HCAR2 ligands = complex of G3N168(1-363), HCAR2 ligands
PMID: 12522134, 15929991
Leads on, in another pathway, to: Liganded Gi-activating GPCRs bind inactive heterotrimeric G-protein Gi (in G alpha (i) signalling events)

Step 8. Zinc is an agonist of GPR39
GPR39 [plasma membrane] + Zn2+ [extracellular region] → GPR39:Zn2+ [plasma membrane]
Where:
  GPR39:Zn2+ = complex of GPR39, Zn2+
PMID: 16959833, 16284174, 18588883, 15383539
Leads on, in another pathway, to: Liganded Gq-activating GPCRs bind inactive heterotrimeric Gq (in G alpha (q) signalling events)

Step 9. G-protein coupled bile acid receptor binds lithocholic acid
GPBAR1 [plasma membrane] + Bile acids [extracellular region] → GPBAR1: Bile acids [plasma membrane]
Where:
  Bile acids = any of DCA, LCHA, CDCA, CCA
  DCA = deoxycholate
  LCHA = lithocholate
  CDCA = chenodeoxycholate
  CCA = cholate
  GPBAR1: Bile acids = complex of GPBAR1, Bile acids
PMID: 10334992, 1591235, 12524422

Step 10. PAF receptor binds platelet activating factor
PAF [extracellular region] + PTAFR [plasma membrane] → PAF receptor:PAF [plasma membrane]
Where:
  PAF = 2-O-acetyl-1-O-octadecyl-sn-glycero-3-phosphocholine
  PAF receptor:PAF = complex of PAF, PTAFR
PMID: 14617636, 1656963

Step 11. OXGR1 binds 2OG
2OG [extracellular region] + OXGR1 [plasma membrane] → OXGR1:2OG [plasma membrane]
Where:
  2OG = 2-oxoglutarate(2-)
  OXGR1:2OG = complex of 2OG, OXGR1
PMID: 15141213
Leads on, in another pathway, to: Liganded Gi-activating GPCRs bind inactive heterotrimeric G-protein Gi (in G alpha (i) signalling events)

Step 12. GPR35 binds kynurenic acid
GPR35 [plasma membrane] + kynurenate [extracellular region] → GPR35:Kynurenic acid [plasma membrane]
Where:
  GPR35:Kynurenic acid = complex of GPR35, kynurenate
PMID: 10443567, 6215086, 22215208, 16754668

Step 13. GPR183 binds 7alpha,25-dihydroxycholesterol
7a,25-OHC [extracellular region] + GPR183 [plasma membrane] → GPR183:7alpha,25-dihydroxycholesterol [plasma membrane]
Where:
  7a,25-OHC = 7alpha,25-dihydroxycholesterol
  GPR183:7alpha,25-dihydroxycholesterol = complex of 7a,25-OHC, GPR183
PMID: 21796212, 27166278, 16540462
Leads on, in another pathway, to: Liganded Gi-activating GPCRs bind inactive heterotrimeric G-protein Gi (in G alpha (i) signalling events)

Step 14. SUCNR1 binds SUCCA
SUCNR1 [plasma membrane] + SUCCA [extracellular region] → SUCNR1:SUCCA [plasma membrane]
Where:
  SUCCA = succinate(2-)
  SUCNR1:SUCCA = complex of SUCNR1, SUCCA
PMID: 19204147, 15141213
Leads on, in another pathway, to: Liganded Gi-activating GPCRs bind inactive heterotrimeric G-protein Gi (in G alpha (i) signalling events)

Members (sub-pathways included) (307): 1175, 1177, 1188, 1190, 2182, 2213, 3860, 3877, 3879, 3884, 3902, 5585, A0A3Q1LPV5, A0A3Q1LTH9, A0A3Q1M846, A0A3Q1M976, A0A3Q1MC05, A0A3S5ZP45, ACKR1, ACKR2, ACKR4, ADORA1, ADORA2A, ADORA2B, ADORA3, ADRA1A, ADRA1B, ADRA1D, ADRA2A, ADRA2B, ADRA2C, ADRB1, ADRB2, ADRB3, AGT, AGTR1, AGTR2, APLN, APLNR, AVP, AVPR1A, AVPR1B, AVPR2, BDKRB2, BRS3, C3, C3AR1, C3W8S1, C5, C5AR1, C5AR2, CCK, CCKBR, CCL11, CCL19, CCL2, CCL20, CCL21, CCL22, CCL25, CCL27, CCL28, CCL4, CCL5, CCR1, CCR10, CCR3, CCR4, CCR5, CCR6, CCR8, CCR9, CCRL2, CGA, CHRM1, CHRM2, CHRM3, CHRM5, CMKLR1, CNR1, CNR2, CORT, CX3CR1, CXCL10, CXCL11, CXCL13, CXCL16, CXCL2, CXCL3, CXCL5, CXCL8, CXCL9, CXCR1, CXCR2, CXCR3, CXCR5, CXCR6, CYSLTR1, CYSLTR2, DRD1, DRD2, DRD3, DRD5, E1BAG6, E1BP23, ECE1, ECE2, EDN1, EDN2, EDN3, EDNRA, EDNRB, F1MCJ0, F1ME98, F1MEV7, F1MI30, F1MIF0, F1MSU3, F1MX11, F1MYS4, F1MZK7, F1MZZ2, F2, F2R, F2RL1, F2RL2, F2RL3, FFAR2, FFAR3, FSHB, FSHR, G3MWT4, G3MZT6, G3N168, G5E6H3, GAL, GALR1, GALR2, GALR3, GNRH1, GNRH2, GNRHR, GPBAR1, GPHA2, GPHB5, GPR132, GPR143, GPR17, GPR18, GPR183, GPR31, GPR35, GPR37, GPR37L1, GPR39, GPR4, GPR65, GPR68, GRO1, GRP, GRPR, HCAR1, HCRT, HCRTR1, HCRTR2, HRH2, HRH3, HRH4, HTR1A, HTR1B, HTR1D, HTR1E, HTR1F, HTR2A, HTR2B, HTR4, HTR5A, HTR6, HTR7, INSL3, KISS1, KISS1R, KNG1, LHB, LHCGR, LOC100297044, LOC511136, LOC516101, LOC616364, LPAR1, LPAR2, LPAR4, LPAR5, LPAR6, LTB4R, LTB4R2, MC1R, MC2R, MC3R, MC4R, MC5R, MCHR1, MCHR2, MLNR, MTNR1A, MTNR1B, NLN, NMBR, NMS, NMUR1, NMUR2, NPB, NPBWR1, NPBWR2, NPFF, NPFFR1, NPFFR2, NPS, NPSR1, NPY, NPY1R, NPY2R, NPY4R, NPY5R, NTS, NTSR1, NTSR2, OPN1LW, OPN1SW, OPN4, OPN5, OPRD1, OPRK1, OPRL1, OPRM1, OXGR1, OXT, OXTR, P2RY1, P2RY10, P2RY11, P2RY12, P2RY14, P2RY2, P2RY4, P2RY6, PDYN, PENK, PLPPR1, PLPPR2, PLPPR3, PLPPR4, PLPPR5, PMCH, PNOC, POMC, PPBP, PPY, PRLHR, PROK1, PROK2, PROKR2, PSAP, PTAFR, PTGDR, PTGDR2, PTGER1, PTGER2, PTGER3, PTGER4, PTGFR, PTGIR, PYY, QRFP, QRFPR, RGR, RHO, RRH, RXFP2, S1PR1, S1PR2, S1PR3, S1PR5, SST, SSTR1, SSTR2, SSTR5, SUCNR1, TAAR1, TAAR2, TAAR3, TAAR5, TAAR6, TAAR9, TAC1, TAC3, TACR1, TACR2, TACR3, TBXA2R, TRH, TRHR, TSHB, TSHR, XCL1, XCL2, XCR1